# DNA replication - Mycoplasmopsis columboralis
KEGG pathway mcou03030
Organism: Mycoplasmopsis columboralis (Prokaryotes > Bacteria > Mycoplasmatota > Mycoplasmopsis)
Derived from the reference map by orthology, which does not show that the pathway is active here.
Class: Genetic Information Processing > Replication and repair

Genes
  dnaE (NCTC10179_00075): DNA polymerase III alpha subunit [K02337; EC 2.7.7.7]
  polC (NCTC10179_00474): DNA polymerase III polC-type [K03763; EC 2.7.7.7]
  dnaX (NCTC10179_00364): DNA-directed DNA polymerase [K02343; EC 2.7.7.7]
  dnaH (NCTC10179_00360): DNA polymerase III subunit [K02341; EC 2.7.7.7]
  holA (NCTC10179_00767): DNA-directed DNA polymerase [K02340; EC 2.7.7.7]
  dnaN (NCTC10179_00498): DNA polymerase III, beta subunit [K02338; EC 2.7.7.7]
  repB-1 (NCTC10179_00114): repb [K02314; EC 5.6.2.3]
  dnaB (NCTC10179_00351): Replicative DNA helicase [K02314; EC 5.6.2.3]
  dnaG (NCTC10179_00168): DNA primase [K02316; EC 2.7.7.101]
  ssb_1 (NCTC10179_00003): single-stranded DNA-binding protein [K03111]
  ssb_2 (NCTC10179_00045): single strand binding protein [K03111]
  ssb_3 (NCTC10179_00068): single-stranded DNA-binding protein [K03111]
  ssb_4 (NCTC10179_00399): single-stranded DNA-binding protein [K03111]
  MCYN0858 (NCTC10179_00465): Ribonuclease HII [K03470; EC 3.1.26.4]
  rnhB_1 (NCTC10179_00531): ribonuclease HII [K03470; EC 3.1.26.4]
  ligA (NCTC10179_00214): DNA ligase (NAD(+)) [K01972; EC 6.5.1.2]
